Organism: Oryza sativa ssp. indica
Source: MapMan bin assignment (PLAZA 5.0)

Genes assigned to this bin (1):
- OsR498G0816607900.01

MapMan bin: Amino acid metabolism > biosynthesis > pyruvate family > pyruvate-derived amino acids > dihydroxy-acid dehydratase
Identifier: 4.1.3.2.3
Parent bin: Amino acid metabolism > biosynthesis > pyruvate family > pyruvate-derived amino acids
